Pathway: Purine metabolism - Roseomonas cutis
KEGG pathway rcd00230
Organism: Roseomonas cutis (Prokaryotes > Bacteria > Alphaproteobacteria > Roseomonas)
Derived from the reference map by orthology, which does not show that the pathway is active here.
Only part of this genome's gene assignments is listed here.
Class: Metabolism > Nucleotide metabolism

Guanine ribonucleotide biosynthesis, IMP => GDP,GTP (module M00050, partly present):
(1) IMP => Xanthosine 5'-phosphate. Reaction R01130.
(2) Xanthosine 5'-phosphate => GMP. ATP + Xanthosine 5'-phosphate + Ammonia <=> AMP + Diphosphate + GMP (R01230, EC 6.3.5.2). Catalysed by GMP synthase (glutamine-hydrolysing): guaA (LPC08_10025). Alternatively: ATP + Xanthosine 5'-phosphate + L-Glutamine + H2O <=> AMP + Diphosphate + GMP + L-Glutamate (R01231, EC 6.3.5.2). Catalysed by GMP synthase (glutamine-hydrolysing): guaA.
(3) GMP <=> GDP. Reaction R00332.
(4) GDP <=> GTP. ATP + GDP <=> ADP + GTP (R00330, EC 2.7.4.6). Catalysed by nucleoside-diphosphate kinase: ndk (LPC08_16135).

Further reactions:
- 5'-Phosphoribosyl-N-formylglycinamide => 2-(Formamido)-N1-(5'-phosphoribosyl)acetamidine. ATP + 5'-Phosphoribosyl-N-formylglycinamide + L-Glutamine + H2O <=> ADP + Orthophosphate + 2-(Formamido)-N1-(5'-phosphoribosyl)acetamidine + L-Glutamate (R04463, EC 6.3.5.3). Catalysed by phosphoribosylformylglycinamidine synthase subunit PurL: purL (LPC08_08590).
- 2-(Formamido)-N1-(5'-phosphoribosyl)acetamidine => Aminoimidazole ribotide. ATP + 2-(Formamido)-N1-(5'-phosphoribosyl)acetamidine <=> ADP + Orthophosphate + Aminoimidazole ribotide (R04208, EC 6.3.3.1). Catalysed by phosphoribosylformylglycinamidine cyclo-ligase: purM (LPC08_16100).
- ADP <=> ATP. ATP + NDP <=> ADP + Nucleoside triphosphate (R00331, EC 2.7.4.6). Catalysed by nucleoside-diphosphate kinase: ndk.
- dADP <=> dATP. ATP + dADP <=> ADP + dATP (R01137, EC 2.7.4.6). Catalysed by nucleoside-diphosphate kinase: ndk.
- Urea => HCO3- + Ammonia. Urea + 2 H2O <=> HCO3- + 2 Ammonia (R13420, EC 3.5.1.5). Catalysed by urease subunit alpha: ureC (LPC08_04045); urease subunit gamma: LPC08_04055.
- ATP => AMP. ATP + H2O <=> AMP + Diphosphate (R00087, EC 3.6.1.9). Catalysed by nucleoside triphosphate diphosphatase: mazG (LPC08_08780).
- dGDP <=> dGTP. ATP + dGDP <=> ADP + dGTP (R01857, EC 2.7.4.6). Catalysed by nucleoside-diphosphate kinase: ndk.
- dZDP => dZTP. dZDP + ATP <=> dZTP + ADP (R12853, EC 2.7.4.6). Catalysed by nucleoside-diphosphate kinase: ndk.
- GTP => GMP. GTP + H2O <=> GMP + Diphosphate (R00426, EC 3.6.1.9). Catalysed by nucleoside triphosphate diphosphatase: mazG.
- IDP <=> ITP. ATP + IDP <=> ADP + ITP (R00722, EC 2.7.4.6). Catalysed by nucleoside-diphosphate kinase: ndk.
- ITP => IMP. ITP + H2O <=> IMP + Diphosphate (R00720, EC 3.6.1.66, 3.6.1.8). Catalysed by nucleoside triphosphate diphosphatase: mazG.
- dIDP <=> dITP. ATP + dIDP <=> ADP + dITP (R03530, EC 2.7.4.6). Catalysed by nucleoside-diphosphate kinase: ndk.

Modules complete in this genome:
- De novo purine biosynthesis, PRPP + glutamine => IMP (M00048)
- Adenine ribonucleotide biosynthesis, IMP => ADP,ATP (M00049)
